Folate biosynthesis - Mycolicibacillus koreensis
KEGG pathway mkr00790
Organism: Mycolicibacillus koreensis (Prokaryotes > Bacteria > Actinomycetota > Mycolicibacillus)
Genes are placed on KEGG's reference pathway by orthology. The organism may not use every step.
Class: Metabolism > Metabolism of cofactors and vitamins

Tetrahydrofolate biosynthesis, GTP => THF (module M00126, partly present)
Step 1: GTP => Formamidopyrimidine nucleoside triphosphate. GTP + H2O <=> Formamidopyrimidine nucleoside triphosphate (R00428, EC 3.5.4.16). Catalysed by GTP cyclohydrolase IA: folE2 (MKOR_04310), folE (MKOR_34980).
Step 2: Formamidopyrimidine nucleoside triphosphate => 2,5-Diaminopyrimidine nucleoside triphosphate. Formamidopyrimidine nucleoside triphosphate + H2O <=> 2,5-Diaminopyrimidine nucleoside triphosphate + Formate (R05046, EC 3.5.4.16). Catalysed by GTP cyclohydrolase IA: folE2, folE.
Step 3: 2,5-Diaminopyrimidine nucleoside triphosphate <=> 2,5-Diamino-6-(5'-triphosphoryl-3',4'-trihydroxy-2'-oxopentyl)-amino-4-oxopyrimidine (R05048, EC 3.5.4.16). Catalysed by GTP cyclohydrolase IA: folE2, folE.
Step 4: 2,5-Diamino-6-(5'-triphosphoryl-3',4'-trihydroxy-2'-oxopentyl)-amino-4-oxopyrimidine => 7,8-Dihydroneopterin 3'-triphosphate. 7,8-Dihydroneopterin 3'-triphosphate + H2O <=> 2,5-Diamino-6-(5'-triphosphoryl-3',4'-trihydroxy-2'-oxopentyl)-amino-4-oxopyrimidine (R04639, EC 3.5.4.16). Catalysed by GTP cyclohydrolase IA: folE2, folE.
Step 5: 7,8-Dihydroneopterin 3'-triphosphate => Dihydroneopterin phosphate. Reaction R04638. No gene is listed for this step.
Step 6: Dihydroneopterin phosphate => 7,8-Dihydroneopterin. Reaction R04621. No gene is listed for this step.
Step 7: 7,8-Dihydroneopterin => 6-(Hydroxymethyl)-7,8-dihydropterin. 7,8-Dihydroneopterin <=> Glycolaldehyde + 6-(Hydroxymethyl)-7,8-dihydropterin (R03504, EC 4.1.2.25). Catalysed by 7,8-dihydroneopterin aldolase/epimerase/oxygenase: folB (MKOR_35000).
Step 8: 6-(Hydroxymethyl)-7,8-dihydropterin => 6-Hydroxymethyl-7,8-dihydropterin diphosphate. ATP + 6-(Hydroxymethyl)-7,8-dihydropterin <=> AMP + 6-Hydroxymethyl-7,8-dihydropterin diphosphate (R03503, EC 2.7.6.3). Catalysed by 2-amino-4-hydroxy-6-hydroxymethyldihydropteridine diphosphokinase: folK (MKOR_35010).
Step 9: From the product of step 7: 6-(Hydroxymethyl)-7,8-dihydropterin => Dihydropteroate. 6-(Hydroxymethyl)-7,8-dihydropterin + 4-Aminobenzoate <=> Dihydropteroate + H2O (R03066, EC 2.5.1.15). Catalysed by dihydropteroate synthase: folP_2 (MKOR_34990).
Step 10: From the product of step 8: 6-Hydroxymethyl-7,8-dihydropterin diphosphate => Dihydropteroate. 6-Hydroxymethyl-7,8-dihydropterin diphosphate + 4-Aminobenzoate <=> Diphosphate + Dihydropteroate (R03067, EC 2.5.1.15). Catalysed by dihydropteroate synthase: folP_2.
Step 11: Dihydropteroate => Dihydrofolate. ATP + Dihydropteroate + L-Glutamate <=> ADP + Orthophosphate + Dihydrofolate (R02237, EC 6.3.2.12, 6.3.2.17). Catalysed by dihydrofolate synthase / folylpolyglutamate synthase: folC (MKOR_03210).
Step 12: Dihydrofolate <=> Tetrahydrofolate. Tetrahydrofolate + NAD+ <=> Dihydrofolate + NADH + H+ (R00936, EC 1.5.1.3). Catalysed by dihydrofolate reductase: folA (MKOR_15750). Alternatively: Tetrahydrofolate + NADP+ <=> Dihydrofolate + NADPH + H+ (R00939, EC 1.5.1.3). Catalysed by dihydrofolate reductase: folA.

Molybdenum cofactor biosynthesis, GTP => molybdenum cofactor (module M00880, partly present)
Step 1: GTP => (8S)-3',8-Cyclo-7,8-dihydroguanosine 5'-triphosphate. GTP + S-Adenosyl-L-methionine + Reduced acceptor <=> (8S)-3',8-Cyclo-7,8-dihydroguanosine 5'-triphosphate + 5'-Deoxyadenosine + L-Methionine + Acceptor (R09394, EC 4.1.99.22). Catalysed by GTP 3',8-cyclase: moaA (MKOR_38070).
Step 2: (8S)-3',8-Cyclo-7,8-dihydroguanosine 5'-triphosphate => Precursor Z. (8S)-3',8-Cyclo-7,8-dihydroguanosine 5'-triphosphate + H2O <=> Precursor Z + Diphosphate (R11372, EC 4.6.1.17). Catalysed by cyclic pyranopterin monophosphate synthase: moaC2 (MKOR_38020).
Step 3: Precursor Z => Molybdopterin. Precursor Z + 2 Thiocarboxy-[sulfur-carrier protein] <=> Molybdopterin + 2 Sulfur-carrier protein (R09395, EC 2.8.1.12). Catalysed by molybdopterin synthase catalytic subunit: moaE2 (MKOR_38040).
Step 4: Molybdopterin => Adenylated molybdopterin. Reaction R09726. No gene is listed for this step.
Step 5: Adenylated molybdopterin => Molybdoenzyme molybdenum cofactor. Adenylated molybdopterin + Molybdate <=> Molybdoenzyme molybdenum cofactor + AMP + H2O (R09735, EC 2.10.1.1). Catalysed by molybdopterin molybdotransferase: moeA2 (MKOR_25940), MKOR_39260.

Further reactions
* GTP => 2,5-Diamino-6-(5-phospho-D-ribosylamino)pyrimidin-4(3H)-one. GTP + 4 H2O <=> Formate + 2,5-Diamino-6-(5-phospho-D-ribosylamino)pyrimidin-4(3H)-one + 2 Orthophosphate (R00425, EC 3.5.4.25). Catalysed by 3,4-dihydroxy 2-butanone 4-phosphate synthase / GTP cyclohydrolase II: ribBA (MKOR_10560).
* 7,8-Dihydroneopterin 3'-triphosphate => 6-Carboxy-5,6,7,8-tetrahydropterin. 7,8-Dihydroneopterin 3'-triphosphate + H2O <=> 6-Carboxy-5,6,7,8-tetrahydropterin + Acetaldehyde + Triphosphate (R09959, EC 4.1.2.50). Catalysed by 6-pyruvoyltetrahydropterin/6-carboxytetrahydropterin synthase: MKOR_04320.
* 7,8-Dihydroneopterin 3'-triphosphate => 6-Pyruvoyltetrahydropterin. 7,8-Dihydroneopterin 3'-triphosphate <=> 6-Pyruvoyltetrahydropterin + Triphosphate (R04286, EC 4.2.3.12). Catalysed by 6-pyruvoyltetrahydropterin/6-carboxytetrahydropterin synthase: MKOR_04320.
* 7,8-Dihydroneopterin => 7,8-Dihydroxanthopterin. 7,8-Dihydroneopterin + Oxygen <=> 7,8-Dihydroxanthopterin + Formate + Glycolaldehyde (R11037, EC 1.13.11.81). Catalysed by 7,8-dihydroneopterin aldolase/epimerase/oxygenase: folB.
* 7,8-Dihydroneopterin <=> 7,8-Dihydromonapterin (R11073, EC 5.1.99.8). Catalysed by 7,8-dihydroneopterin aldolase/epimerase/oxygenase: folB.
* Dihydrofolate <=> Folate. Dihydrofolate + NAD+ <=> Folate + NADH + H+ (R02235, EC 1.5.1.3). Catalysed by dihydrofolate reductase: folA.
* Folate => Tetrahydrofolate. Tetrahydrofolate + 2 NAD+ <=> Folate + 2 NADH + 2 H+ (R00937, EC 1.5.1.3). Catalysed by dihydrofolate reductase: folA.
* Tetrahydrofolate <=> THF-L-glutamate. ATP + Tetrahydrofolate + L-Glutamate <=> ADP + Orthophosphate + THF-L-glutamate (R00942, EC 6.3.2.17). Catalysed by dihydrofolate synthase / folylpolyglutamate synthase: folC.
* Folate => Tetrahydrofolate. Tetrahydrofolate + 2 NADP+ <=> Folate + 2 NADPH + 2 H+ (R00940, EC 1.5.1.3). Catalysed by dihydrofolate reductase: folA.
* Dihydrofolate <=> Folate. Dihydrofolate + NADP+ <=> Folate + NADPH + H+ (R02236, EC 1.5.1.3). Catalysed by dihydrofolate reductase: folA.
* 4a-Hydroxytetrahydrobiopterin => Dihydrobiopterin. 4a-Hydroxytetrahydrobiopterin <=> Dihydrobiopterin + H2O (R04734, EC 4.2.1.96). Catalysed by 4a-hydroxytetrahydrobiopterin dehydratase: MKOR_40980.
* 7,8-Dihydrobiopterin => Tetrahydrobiopterin. Tetrahydrobiopterin + NADP+ <=> 7,8-Dihydrobiopterin + NADPH + H+ (R11765, EC 1.5.1.3). Catalysed by dihydrofolate reductase: folA.
* Molybdoenzyme molybdenum cofactor => Guanylyl molybdenum cofactor. Molybdoenzyme molybdenum cofactor + GTP <=> Guanylyl molybdenum cofactor + Diphosphate (R11581, EC 2.7.7.77). Catalysed by molybdenum cofactor guanylyltransferase: mobA (MKOR_03150).
* Chorismate => 4-Amino-4-deoxychorismate. Chorismate + L-Glutamine <=> 4-Amino-4-deoxychorismate + L-Glutamate (R01716, EC 2.6.1.85). Catalysed by para-aminobenzoate synthetase component II: MKOR_31280; para-aminobenzoate synthetase component I: pabB (MKOR_39570).
* 4-Amino-4-deoxychorismate => 4-Aminobenzoate. 4-Amino-4-deoxychorismate <=> 4-Aminobenzoate + Pyruvate (R05553, EC 4.1.3.38). Catalysed by 4-amino-4-deoxychorismate lyase: MKOR_37420.
* THF-polyglutamate <=> THF-polyglutamate. ATP + THF-polyglutamate(n) + L-Glutamate <=> ADP + Orthophosphate + THF-polyglutamate(n+1) (R04241, EC 6.3.2.17). Catalysed by dihydrofolate synthase / folylpolyglutamate synthase: folC.
